Regulon: LOC106319699 targets
Species: Brassica oleracea
Database: PlantRegMap

Genes with the motif in their promoter (1148):
LOC106337013, LOC106316835, LOC106325205, LOC106309614, LOC106305224, LOC106344718, LOC106339460, LOC106316568, LOC106301179, LOC106338940, LOC106301254, LOC106329064, LOC106302108, LOC106325678, LOC106339095, LOC106334553, LOC106315023, LOC106298863, LOC106338485, LOC106333009, LOC106310010, LOC106296296, LOC106324390, LOC106314580, LOC106304341,
LOC106337445, LOC106330545, LOC106333147, LOC106335886, LOC106293810, LOC106344041, LOC106316661, LOC106328951, LOC106297350, LOC106336938, LOC106315318, LOC106311225, LOC106328517, LOC106320939, LOC106336964, LOC106297346, LOC106342580, LOC106311212, LOC106306185, LOC106331131, LOC106330159, LOC106297853, LOC106308579, LOC106295754, LOC106307336,
LOC106331964, TRNAK-UUU, LOC106296518, LOC106334859, LOC106297462, LOC106324656, LOC106327049, LOC106297861, LOC106340455, LOC106317802, LOC106315221, LOC106311540, LOC106294549, LOC106331394, LOC106337282, LOC106295138, LOC106309610, LOC106343803, LOC106302648, LOC106338848, LOC106305643, LOC106344062, LOC106315457, LOC106304798, LOC106300185,
LOC106324429, LOC106317049, LOC106317061, LOC106325606, TRNAS-UGA, LOC106328634, LOC106330972, LOC106332583, LOC106302776, LOC106325254, LOC106303881, LOC106324197, LOC106312428, LOC106293321, LOC106342294, LOC106341160, LOC106309722, TRNAA-CGC, LOC106308409, LOC106337085, LOC106309001, LOC106308963, LOC106303029, LOC106297208, LOC106295429,
LOC106335558, LOC106299636, LOC106338743, LOC106303302, LOC106339917, LOC106292445, LOC106316677, LOC106333145, LOC106338605, LOC106313438, LOC106297716, LOC106328732, LOC106341405, LOC106294720, LOC106303980, LOC106327957, LOC106341515, LOC106302767, LOC106305521, LOC106341176, LOC106298123, LOC106339251, LOC106324247, LOC106311141, LOC106303259,
LOC106338560, LOC106304108, LOC106333799, LOC106307501, LOC106344753, LOC106342567, LOC106299834, LOC106325464, LOC106323540, LOC106334808, LOC106331037, LOC106309273, LOC106307816, LOC106339822, LOC106297915, LOC106305750, LOC106319984, LOC106318592, LOC106329506, LOC106331189, LOC106311396, LOC106331153, LOC106327247, LOC106306247, LOC106316099,
LOC106296493, LOC106340307, LOC106312022, LOC106319125, LOC106329516, LOC106337708, LOC106330306, LOC106314970, LOC106336935, LOC106315307, LOC106312285, LOC106298050, LOC106299375, LOC106340966, LOC106304019, LOC106318964, LOC106294517, LOC106312591, LOC106334306, LOC106331877, LOC106312693, LOC106298158, LOC106320043, LOC106300841, LOC106303095,
LOC106294787, LOC106335297, LOC106306652, LOC106294963, LOC106317731, LOC106318396, LOC106308401, LOC106298151, LOC106301963, LOC106313606, LOC106327714, LOC106316220, LOC106299544, LOC106297252, LOC106303100, LOC106308918, LOC106330775, LOC106311687, LOC106341409, LOC106305794, LOC106311501, TRNAR-UCG, LOC106326218, LOC106326714, LOC106310510,
LOC106307542, LOC106341471, LOC106341592, LOC106310428, LOC106301144, LOC106304707, LOC106307532, LOC106319724, LOC106311447, LOC106321777, LOC106330177, LOC106344009, LOC106317360, LOC106294791, LOC106335000, TRNAR-ACG, LOC106337413, LOC106337512, LOC106316628, LOC106310877, LOC106309064, LOC106307038, LOC106341951, LOC106339308, LOC106327882,
LOC106337868, LOC106323010, LOC106324310, LOC106325975, LOC106313378, LOC106308107, LOC106337396, LOC106323681, LOC106339454, LOC106298873, LOC106326558, LOC106298299, LOC106343680, LOC106340321, LOC106308143, LOC106310140, LOC106338744, LOC106334878, LOC106300442, LOC106295520, LOC106314572, LOC106344410, LOC106334766, LOC106330003, LOC106307300,
LOC106297222, LOC106296046, LOC106335455, LOC106293912, LOC106310973, LOC106299161, LOC106293735, LOC106305736, LOC106344853, LOC106318752, LOC106329599, TRNAK-CUU, LOC106338594, LOC106294327, LOC106331506, LOC106320600, LOC106339253, LOC106303134, LOC106316152, LOC106311335, LOC106330366, LOC106300497, LOC106300356, LOC106302934, LOC106316648,
LOC106308317, LOC106317189, LOC106305607, LOC106332849, LOC106334421, LOC106294032, LOC106337882, LOC106306486, LOC106298734, LOC106302977, LOC106313010, LOC106302316, LOC106329481, LOC106325036, LOC106297532, LOC106294349, LOC106336564, LOC106308273, LOC106309398, LOC106309859, LOC106336757, LOC106310913, LOC106299514, LOC106297717, LOC106317750,
LOC106294719, LOC106302593, LOC106304365, LOC106344846, LOC106301628, LOC106334124, LOC106329268, LOC106344428, LOC106310331, LOC106336016, LOC106338963, LOC106339190, LOC106323464, LOC106317169, LOC106328467, LOC106330070, LOC106296763, LOC106306809, LOC106302609, LOC106330198, LOC106317202, LOC106336458, LOC106313960, LOC106311861, LOC106330886,
LOC106334567, LOC106307118, LOC106340570, LOC106294848, LOC106314010, LOC106337727, LOC106313665, LOC106331061, LOC106313165, LOC106336131, LOC106342528, LOC106341726, LOC106318738, LOC106328479, LOC106319898, LOC106338344, LOC106294821, LOC106343209, LOC106321885, LOC106294792, LOC106337153, LOC106306688, LOC106301263, LOC106308613, LOC106292923,
LOC106312769, LOC106340443, LOC106332931, LOC106329595, LOC106334960, LOC106329400, LOC106293806, LOC106296674, LOC106339889, LOC106340338, LOC106342573, LOC106308594, LOC106308429, LOC106294293, LOC106313816, LOC106317110, LOC106331641, LOC106328676, LOC106292707, LOC106316611, LOC106337448, LOC106304934, LOC106327390, LOC106342860, LOC106299149,
LOC106295568, LOC106309401, LOC106338146, LOC106317853, LOC106315279, LOC106344372, LOC106321859, LOC106302684, LOC106309084, LOC106311963, LOC106343308, LOC106320255, LOC106342420, LOC106326819, LOC106318792, LOC106325538, LOC106305725, LOC106340832, LOC106294194, LOC106298121, tatC, LOC106312578, LOC106312659, LOC106314756, LOC106339179,
LOC106330107, LOC106309017, LOC106322443, LOC106317356, LOC106309677, LOC106323418, LOC106305244, LOC106313344, LOC106345000, LOC106305547, LOC106306831, LOC106327827, LOC106317875, LOC106343191, LOC106335616, LOC106298804, LOC106297979, LOC106343971, LOC106305674, LOC106298119, LOC106331636, LOC106319882, LOC106308708, LOC106322538, LOC106298523,
LOC106326223, LOC106331110, LOC106304015, LOC106327760, LOC106334180, LOC106311635, LOC106297781, LOC106296038, LOC106292805, LOC106318808, LOC106315024, LOC106325420, LOC106314530, LOC106324604, LOC106322307, LOC106305732, LOC106326017, LOC106319485, LOC106313510, LOC106295511, LOC106323888, LOC106334867, LOC106312703, LOC106302166, LOC106306781,
LOC106313957, LOC106302629, LOC106339037, LOC106327080, LOC106319974, LOC106324459, LOC106328670, LOC106334898, LOC106335327, LOC106329756, LOC106332734, LOC106307980, LOC106320864, LOC106319690, LOC106345001, LOC106296860, LOC106333577, LOC106299870, LOC106333827, LOC106345051, LOC106305040, LOC106300909, LOC106310965, LOC106322461, LOC106313283,
LOC106301259, LOC106303115, LOC106315702, LOC106341910, TRNAV-AAC, LOC106337475, LOC106326858, LOC106304389, LOC106303797, LOC106338657, LOC106301654, LOC106313212, LOC106323416, LOC106338955, LOC106293075, LOC106311368, LOC106336759, LOC106300025, LOC106342650, LOC106293476, LOC106299633, LOC106307843, LOC106298761, LOC106297751, LOC106300667,
LOC106294026, LOC106335180, LOC106344281, LOC106319829, LOC106295560, LOC106330414, LOC106304538, LOC106311360, LOC106327884, LOC106300510, LOC106337630, LOC106316088, LOC106295426, LOC106341773, LOC106343876, LOC106329949, LOC106323070, LOC106300724, LOC106344738, LOC106321580, LOC106332084, LOC106332607, LOC106343799, LOC106334909, LOC106306615,
LOC106329956, LOC106314062, LOC106331405, LOC106338500, LOC106338808, LOC106326603, LOC106333444, LOC106342045, TRNAL-UAG, LOC106321620, LOC106317035, LOC106337189, LOC106304679, LOC106298186, LOC106317597, LOC106293486, LOC106340647, LOC106327122, LOC106312163, LOC106308302, LOC106310995, LOC106325534, LOC106333678, LOC106292512, LOC106297400,
LOC106336153, LOC106307653, LOC106318772, LOC106295879, LOC106297263, LOC106308150, LOC106295639, LOC106302775, LOC106305315, LOC106325133, LOC106302831, LOC106292201, LOC106343724, LOC106342610, LOC106309270, LOC106321435, LOC106317124, LOC106318200, LOC106299111, LOC106303507, LOC106337852, LOC106332696, LOC106298089, LOC106298842, LOC106314665,
LOC106311082, LOC106311116, LOC106325514, LOC106340595, LOC106342661, LOC106311919, LOC106340784, LOC106302423, LOC106329221, LOC106325964, LOC106330247, LOC106338962, LOC106293808, LOC106314205, LOC106326479, LOC106309845, LOC106293318, LOC106298286, TRNAL-AAG, LOC106317559, LOC106337547, LOC106323668, LOC106305599, LOC106318700, LOC106331819,
LOC106305156, LOC106327163, LOC106328830, LOC106331252, LOC106335143, LOC106297465, LOC106324138, LOC106313307, LOC106304815, LOC106311498, LOC106307967, LOC106292967, LOC106302183, LOC106322850, LOC106337840, LOC106298003, LOC106343487, LOC106340847, LOC106321889, LOC106313784, LOC106337686, LOC106300194, LOC106324632, LOC106339419, LOC106310783,
LOC106322706, LOC106314111, LOC106317321, LOC106301778, LOC106324168, LOC106322832, LOC106331217, LOC106343896, LOC106319388, LOC106294385, LOC106301569, LOC106331036, LOC106326499, LOC106317823, LOC106295067, LOC106316277, LOC106297551, LOC106319801, LOC106292177, LOC106324572, LOC106292576, LOC106335404, LOC106343624, LOC106308947, LOC106300625,
LOC106298098, LOC106308792, LOC106295239, LOC106292438, LOC106344431, LOC106325034, LOC106343420, LOC106335353, LOC106298799, LOC106325595, LOC106302274, LOC106297688, LOC106330189, LOC106324128, LOC106307232, LOC106343006, LOC106328960, LOC106294929, LOC106319779, LOC106304613, LOC106293576, LOC106308441, LOC106331009, LOC106333557, LOC106342161,
LOC106315938, LOC106322661, LOC106314810, LOC106326965, LOC106292674, LOC106314339, LOC106297275, LOC106326169, LOC106311758, LOC106312980, LOC106298263, LOC106340870, LOC106293631, LOC106298984, LOC106331050, LOC106335840, LOC106327881, LOC106306954, LOC106305811, LOC106303166, LOC106334532, LOC106299933, LOC106330310, LOC106299761, LOC106334934,
LOC106306153, LOC106299851, LOC106326013, LOC106330693, LOC106293218, LOC106299479, LOC106308727, LOC106292454, LOC106313856, LOC106301643, LOC106321102, LOC106295353, LOC106327466, LOC106293527, LOC106339955, LOC106311255, LOC106316439, LOC106306861, LOC106320508, LOC106322924, LOC106330268, LOC106312026, LOC106340581, LOC106325446, LOC106296690,
LOC106330069, LOC106328252, LOC106301205, LOC106292224, LOC106342655, LOC106294289, LOC106329415, LOC106299441, LOC106332735, LOC106343316, LOC106332549, LOC106297877, LOC106298956, LOC106300243, LOC106333351, LOC106303438, LOC106300879, LOC106333972, LOC106299055, LOC106299839, LOC106294055, LOC106310918, TRNAM-CAU, LOC106297925, LOC106308282,
LOC106309655, LOC106327654, LOC106323909, LOC106306294, LOC106332536, LOC106341187, LOC106308839, LOC106335518, LOC106335079, LOC106312648, LOC106335692, LOC106323131, LOC106320504, LOC106293600, LOC106324486, LOC106323462, LOC106324377, LOC106305050, LOC106319471, LOC106300413, LOC106324213, LOC106329423, LOC106329784, LOC106310658, LOC106332891,
LOC106323424, LOC106337103, LOC106301969, LOC106342821, LOC106324348, LOC106323810, LOC106333304, LOC106340738, LOC106324701, LOC106296159, LOC106344719, LOC106307992, LOC106331309, LOC106332271, LOC106299062, LOC106337467, LOC106322897, LOC106342402, LOC106311089, LOC106297301, LOC106306986, LOC106318039, LOC106324586, LOC106325792, LOC106303305,
LOC106306480, LOC106318628, LOC106332184, LOC106330590, LOC106300139, LOC106325586, LOC106331853, LOC106331731, LOC106304794, LOC106317765, LOC106300803, LOC106302896, LOC106307194, LOC106299162, LOC106310166, LOC106297138, LOC106339737, LOC106320651, LOC106317859, LOC106294923, LOC106343960, LOC106317325, LOC106309278, LOC106324866, LOC106331043,
LOC106298227, LOC106307229, LOC106330567, LOC106310089, LOC106340133, LOC106344560, LOC106333986, LOC106344686, LOC106299317, LOC106328488, LOC106301975, LOC106324683, LOC106310689, LOC106327081, LOC106298061, LOC106317445, LOC106333656, LOC106328590, LOC106316416, LOC106332710, LOC106310574, LOC106337499, LOC106310661, LOC106338345, LOC106300871,
LOC106309132, LOC106293850, LOC106306877, LOC106302945, LOC106307627, LOC106336495, LOC106297345, LOC106304312, LOC106339165, LOC106313343, LOC106310306, LOC106297276, LOC106306796, LOC106334588, LOC106295377, LOC106309312, LOC106316301, LOC106324667, LOC106305199, LOC106320270, LOC106315767, LOC106328140, LOC106312999, LOC106312134, LOC106302639,
LOC106309112, LOC106304260, LOC106298085, LOC106341243, LOC106335977, LOC106331588, LOC106340081, LOC106318614, LOC106343569, LOC106305482, LOC106295261, LOC106307094, LOC106305676, LOC106303058, LOC106317184, LOC106344462, LOC106306622, LOC106340548, LOC106302925, LOC106293459, LOC106307943, LOC106297703, LOC106309696, LOC106296490, LOC106344457,
LOC106325670, LOC106341517, LOC106323168, LOC106339435, LOC106324160, LOC106296952, LOC106341280, LOC106341123, LOC106309189, LOC106316137, LOC106300615, LOC106320975, LOC106334289, LOC106333854, LOC106297388, LOC106309437, LOC106314274, LOC106337910, LOC106340200, LOC106339084, LOC106338992, LOC106295279, LOC106318054, LOC106299298, LOC106297826,
LOC106315025, LOC106311484, LOC106292395, LOC106325956, LOC106295869, LOC106301183, LOC106310992, LOC106316252, LOC106330199, LOC106317133, LOC106308811, LOC106305788, LOC106303576, LOC106333655, LOC106332249, LOC106320547, LOC106335567, LOC106343889, LOC106299927, LOC106292720, LOC106293928, LOC106309262, LOC106298965, LOC106300187, LOC106311090,
LOC106306079, LOC106317587, LOC106314155, LOC106330476, LOC106305439, LOC106300878, LOC106308283, LOC106343900, LOC106316242, LOC106307769, LOC106294606, LOC106308927, LOC106321034, LOC106299024, LOC106325932, LOC106293910, LOC106341186, LOC106293924, LOC106318267, LOC106337735, LOC106338593, LOC106317669, LOC106307888, LOC106330241, LOC106296604,
LOC106339376, LOC106343841, LOC106308366, LOC106319223, LOC106311434, LOC106308968, LOC106296626, LOC106333830, LOC106343618, LOC106330859, LOC106296100, LOC106342295, LOC106309205, LOC106340292, LOC106324485, LOC106321165, LOC106304264, LOC106293352, LOC106327770, LOC106314887, LOC106297503, LOC106316808, LOC106317656, LOC106311192, LOC106304771,
LOC106339142, LOC106316251, LOC106326569, LOC106292869, TRNAF-GAA, LOC106299943, LOC106293283, LOC106316155, LOC106325806, LOC106314383, LOC106338677, LOC106320843, LOC106320373, LOC106320369, TRNAD-GUC, LOC106329518, LOC106334131, LOC106293848, LOC106303813, LOC106308864, LOC106333646, LOC106343527, LOC106312955, LOC106327943, LOC106307439,
LOC106317694, LOC106322124, LOC106298595, LOC106342520, LOC106319703, LOC106331504, LOC106343838, LOC106293633, LOC106329946, LOC106312114, LOC106338497, LOC106345030, LOC106312581, LOC106332847, LOC106317841, LOC106310645, LOC106297818, LOC106300023, LOC106308537, LOC106337762, LOC106309597, LOC106315009, LOC106328981, LOC106314843, LOC106339184,
LOC106293674, LOC106331133, LOC106307910, TRNAR-UCU, LOC106296597, LOC106312443, LOC106316954, LOC106328909, LOC106317546, LOC106339027, LOC106340524, LOC106319224, LOC106314329, LOC106329693, LOC106326215, LOC106337710, LOC106335826, LOC106321635, LOC106325097, LOC106339459, LOC106317342, LOC106324721, LOC106320759, LOC106303890, LOC106319743,
LOC106325312, LOC106306312, LOC106341322, LOC106303301, LOC106298890, LOC106321299, LOC106335801, LOC106309824, LOC106298190, LOC106341020, LOC106309223, LOC106329752, LOC106320099, LOC106317907, LOC106315000, LOC106337006, LOC106311382, LOC106332991, LOC106324159, LOC106337026, LOC106339801, LOC106306867, LOC106327732, LOC106297729, LOC106330700,
LOC106318739, LOC106333693, LOC106340791, LOC106297442, LOC106317138, LOC106322451, LOC106336923, LOC106330519, LOC106338425, LOC106301290, LOC106318880, LOC106316218, LOC106318442, LOC106328050, LOC106345012, LOC106293094, LOC106327922, LOC106309907, LOC106316734, LOC106316624, LOC106314289, LOC106307329, LOC106342711, LOC106329806, LOC106326357,
LOC106313285, LOC106320005, LOC106303583, LOC106292243, LOC106313334, LOC106338027, LOC106330402, LOC106302837, LOC106304176, LOC106324228, LOC106337909, LOC106304072, LOC106317080, LOC106319282, LOC106323719, LOC106336794, LOC106302612, LOC106344547, LOC106323440, LOC106305549, LOC106300077, LOC106308791, LOC106304082
